# Folate biosynthesis - Stieleria neptunia
KEGG pathway snep00790
Organism: Stieleria neptunia (Prokaryotes > Bacteria > Planctomycetota > Stieleria)
Projected from a reference pathway through KEGG orthologs, so not all of it need apply to this organism.
Class: Metabolism > Metabolism of cofactors and vitamins

## PreQ1 biosynthesis, GTP => 7-Aminomethyl-7-deazaguanine (module M00988, complete in this genome)
1. GTP => Formamidopyrimidine nucleoside triphosphate. GTP + H2O <=> Formamidopyrimidine nucleoside triphosphate (R00428, EC 3.5.4.16). Catalysed by GTP cyclohydrolase IB: folE2 (Enr13x_56470).
2. Formamidopyrimidine nucleoside triphosphate => 2,5-Diaminopyrimidine nucleoside triphosphate. Formamidopyrimidine nucleoside triphosphate + H2O <=> 2,5-Diaminopyrimidine nucleoside triphosphate + Formate (R05046, EC 3.5.4.16). Catalysed by GTP cyclohydrolase IB: folE2.
3. 2,5-Diaminopyrimidine nucleoside triphosphate <=> 2,5-Diamino-6-(5'-triphosphoryl-3',4'-trihydroxy-2'-oxopentyl)-amino-4-oxopyrimidine (R05048, EC 3.5.4.16). Catalysed by GTP cyclohydrolase IB: folE2.
4. 2,5-Diamino-6-(5'-triphosphoryl-3',4'-trihydroxy-2'-oxopentyl)-amino-4-oxopyrimidine => 7,8-Dihydroneopterin 3'-triphosphate. 7,8-Dihydroneopterin 3'-triphosphate + H2O <=> 2,5-Diamino-6-(5'-triphosphoryl-3',4'-trihydroxy-2'-oxopentyl)-amino-4-oxopyrimidine (R04639, EC 3.5.4.16). Catalysed by GTP cyclohydrolase IB: folE2.
5. 7,8-Dihydroneopterin 3'-triphosphate => 6-Carboxy-5,6,7,8-tetrahydropterin. 7,8-Dihydroneopterin 3'-triphosphate + H2O <=> 6-Carboxy-5,6,7,8-tetrahydropterin + Acetaldehyde + Triphosphate (R09959, EC 4.1.2.50). Catalysed by 6-pyruvoyltetrahydropterin/6-carboxytetrahydropterin synthase: Enr13x_52800, queD (Enr13x_70440).
6. 6-Carboxy-5,6,7,8-tetrahydropterin => 7-Carboxy-7-carbaguanine. 6-Carboxy-5,6,7,8-tetrahydropterin <=> 7-Carboxy-7-carbaguanine + Ammonia (R10002, EC 4.3.99.3). Catalysed by 7-carboxy-7-deazaguanine synthase: queE (Enr13x_46810).
7. 7-Carboxy-7-carbaguanine => 7-Cyano-7-carbaguanine. 2 ATP + Ammonia + 7-Carboxy-7-carbaguanine <=> 2 AMP + 2 Diphosphate + 7-Cyano-7-carbaguanine (R09978, EC 6.3.4.20). Catalysed by 7-cyano-7-deazaguanine synthase: queC (Enr13x_67690).
8. 7-Cyano-7-carbaguanine => 7-Aminomethyl-7-carbaguanine. 7-Aminomethyl-7-carbaguanine + 2 NADP+ <=> 7-Cyano-7-carbaguanine + 2 NADPH + 2 H+ (R07605, EC 1.7.1.13). Catalysed by 7-cyano-7-deazaguanine reductase: queF (Enr13x_46800).

## Molybdenum cofactor biosynthesis, GTP => molybdenum cofactor (module M00880, complete in this genome)
1. GTP => (8S)-3',8-Cyclo-7,8-dihydroguanosine 5'-triphosphate. GTP + S-Adenosyl-L-methionine + Reduced acceptor <=> (8S)-3',8-Cyclo-7,8-dihydroguanosine 5'-triphosphate + 5'-Deoxyadenosine + L-Methionine + Acceptor (R09394, EC 4.1.99.22). Catalysed by GTP 3',8-cyclase: moaA_1 (Enr13x_10390).
2. (8S)-3',8-Cyclo-7,8-dihydroguanosine 5'-triphosphate => Precursor Z. (8S)-3',8-Cyclo-7,8-dihydroguanosine 5'-triphosphate + H2O <=> Precursor Z + Diphosphate (R11372, EC 4.6.1.17). Catalysed by cyclic pyranopterin monophosphate synthase: moaC (Enr13x_13330).
3. Precursor Z => Molybdopterin. Precursor Z + 2 Thiocarboxy-[sulfur-carrier protein] <=> Molybdopterin + 2 Sulfur-carrier protein (R09395, EC 2.8.1.12). Catalysed by molybdopterin synthase catalytic subunit: moaE (Enr13x_62090).
4. Molybdopterin => Adenylated molybdopterin. ATP + Molybdopterin <=> Diphosphate + Adenylated molybdopterin (R09726, EC 2.7.7.75). Catalysed by molybdopterin adenylyltransferase: mog (Enr13x_40560).
5. Adenylated molybdopterin => Molybdoenzyme molybdenum cofactor. Adenylated molybdopterin + Molybdate <=> Molybdoenzyme molybdenum cofactor + AMP + H2O (R09735, EC 2.10.1.1). Catalysed by molybdopterin molybdotransferase: moeA (Enr13x_00090).

## Tetrahydrofolate biosynthesis, GTP => THF (module M00126, partly present)
1. GTP => Formamidopyrimidine nucleoside triphosphate. Reaction R00428 (folE2), as in step 1 of module M00988.
2. Formamidopyrimidine nucleoside triphosphate => 2,5-Diaminopyrimidine nucleoside triphosphate. Reaction R05046 (folE2), as in step 2 of module M00988.
3. 2,5-Diaminopyrimidine nucleoside triphosphate => 2,5-Diamino-6-(5'-triphosphoryl-3',4'-trihydroxy-2'-oxopentyl)-amino-4-oxopyrimidine. Reaction R05048 (folE2), as in step 3 of module M00988.
4. 2,5-Diamino-6-(5'-triphosphoryl-3',4'-trihydroxy-2'-oxopentyl)-amino-4-oxopyrimidine => 7,8-Dihydroneopterin 3'-triphosphate. Reaction R04639 (folE2), as in step 4 of module M00988.
5. 7,8-Dihydroneopterin 3'-triphosphate => Dihydroneopterin phosphate. Reaction R04638. No gene is listed for this step.
6. Dihydroneopterin phosphate => 7,8-Dihydroneopterin. Reaction R04621. No gene is listed for this step.
  Alternative to steps 5-6: 7,8-Dihydroneopterin 3'-triphosphate => 7,8-Dihydroneopterin. 7,8-Dihydroneopterin 3'-triphosphate + 3 H2O <=> 7,8-Dihydroneopterin + 3 Orthophosphate (R04620, EC 3.1.3.1). Catalysed by alkaline phosphatase D: phoD_1 (Enr13x_39460), phoD_2 (Enr13x_43310).
7. 7,8-Dihydroneopterin => 6-(Hydroxymethyl)-7,8-dihydropterin. Reaction R03504. No gene is listed for this step.
8. 6-(Hydroxymethyl)-7,8-dihydropterin => 6-Hydroxymethyl-7,8-dihydropterin diphosphate. ATP + 6-(Hydroxymethyl)-7,8-dihydropterin <=> AMP + 6-Hydroxymethyl-7,8-dihydropterin diphosphate (R03503, EC 2.7.6.3). Catalysed by 2-amino-4-hydroxy-6-hydroxymethyldihydropteridine diphosphokinase: sulD (Enr13x_28620).
9. From the product of step 7: 6-(Hydroxymethyl)-7,8-dihydropterin => Dihydropteroate. 6-(Hydroxymethyl)-7,8-dihydropterin + 4-Aminobenzoate <=> Dihydropteroate + H2O (R03066, EC 2.5.1.15). Catalysed by dihydropteroate synthase: folP (Enr13x_13590).
10. From the product of step 8: 6-Hydroxymethyl-7,8-dihydropterin diphosphate => Dihydropteroate. 6-Hydroxymethyl-7,8-dihydropterin diphosphate + 4-Aminobenzoate <=> Diphosphate + Dihydropteroate (R03067, EC 2.5.1.15). Catalysed by dihydropteroate synthase: folP.
11. Dihydropteroate => Dihydrofolate. ATP + Dihydropteroate + L-Glutamate <=> ADP + Orthophosphate + Dihydrofolate (R02237, EC 6.3.2.12, 6.3.2.17). Catalysed by dihydrofolate synthase / folylpolyglutamate synthase: Enr13x_25260.
12. Dihydrofolate <=> Tetrahydrofolate. Tetrahydrofolate + NAD+ <=> Dihydrofolate + NADH + H+ (R00936, EC 1.5.1.3). Catalysed by dihydrofolate reductase: dhfrIII (Enr13x_15430). Alternatively: Tetrahydrofolate + NADP+ <=> Dihydrofolate + NADPH + H+ (R00939, EC 1.5.1.3). Catalysed by dihydrofolate reductase: dhfrIII.

## Further reactions
  GTP => 2,5-Diamino-6-(5-phospho-D-ribosylamino)pyrimidin-4(3H)-one. GTP + 4 H2O <=> Formate + 2,5-Diamino-6-(5-phospho-D-ribosylamino)pyrimidin-4(3H)-one + 2 Orthophosphate (R00425, EC 3.5.4.25). Catalysed by 3,4-dihydroxy 2-butanone 4-phosphate synthase / GTP cyclohydrolase II: ribBA (Enr13x_78840).
  7,8-Dihydroneopterin 3'-triphosphate => 6-Pyruvoyltetrahydropterin. 7,8-Dihydroneopterin 3'-triphosphate <=> 6-Pyruvoyltetrahydropterin + Triphosphate (R04286, EC 4.2.3.12). Catalysed by 6-pyruvoyltetrahydropterin/6-carboxytetrahydropterin synthase: Enr13x_52800, queD.
  Dihydrofolate <=> Folate. Dihydrofolate + NAD+ <=> Folate + NADH + H+ (R02235, EC 1.5.1.3). Catalysed by dihydrofolate reductase: dhfrIII.
  Folate => Tetrahydrofolate. Tetrahydrofolate + 2 NAD+ <=> Folate + 2 NADH + 2 H+ (R00937, EC 1.5.1.3). Catalysed by dihydrofolate reductase: dhfrIII.
  Tetrahydrofolate <=> THF-L-glutamate. ATP + Tetrahydrofolate + L-Glutamate <=> ADP + Orthophosphate + THF-L-glutamate (R00942, EC 6.3.2.17). Catalysed by dihydrofolate synthase / folylpolyglutamate synthase: Enr13x_25260.
  Folate => Tetrahydrofolate. Tetrahydrofolate + 2 NADP+ <=> Folate + 2 NADPH + 2 H+ (R00940, EC 1.5.1.3). Catalysed by dihydrofolate reductase: dhfrIII.
  Dihydrofolate <=> Folate. Dihydrofolate + NADP+ <=> Folate + NADPH + H+ (R02236, EC 1.5.1.3). Catalysed by dihydrofolate reductase: dhfrIII.
  4a-Hydroxytetrahydrobiopterin => Dihydrobiopterin. 4a-Hydroxytetrahydrobiopterin <=> Dihydrobiopterin + H2O (R04734, EC 4.2.1.96). Catalysed by 4a-hydroxytetrahydrobiopterin dehydratase: Enr13x_17560.
  7,8-Dihydrobiopterin => Tetrahydrobiopterin. Tetrahydrobiopterin + NADP+ <=> 7,8-Dihydrobiopterin + NADPH + H+ (R11765, EC 1.5.1.3, 1.5.1.33). Catalysed by dihydrofolate reductase: dhfrIII; pteridine reductase: gdhB_1 (Enr13x_00300).
  Chorismate => 4-Amino-4-deoxychorismate. Chorismate + L-Glutamine <=> 4-Amino-4-deoxychorismate + L-Glutamate (R01716, EC 2.6.1.85). Catalysed by para-aminobenzoate synthetase component I: pabB (Enr13x_41080).
  Biopterin => Tetrahydrobiopterin. Tetrahydrobiopterin + 2 NADP+ <=> Biopterin + 2 NADPH + 2 H+ (R01812, EC 1.5.1.33). Catalysed by pteridine reductase: gdhB_1.
  5-Phospho-alpha-D-ribose 1-diphosphate + 4-Hydroxybenzoate => 4-(beta-D-Ribofuranosyl)phenol 5'-phosphate. 5-Phospho-alpha-D-ribose 1-diphosphate + 4-Hydroxybenzoate <=> 4-(beta-D-Ribofuranosyl)phenol 5'-phosphate + CO2 + Diphosphate (R11102, EC 2.4.2.54). Catalysed by beta-ribofuranosylaminobenzene 5'-phosphate synthase: Enr13x_63690.
  Biopterin => 7,8-Dihydrobiopterin. 7,8-Dihydrobiopterin + NADP+ <=> Biopterin + NADPH + H+ (R12644, EC 1.5.1.33). Catalysed by pteridine reductase: gdhB_1.
  THF-polyglutamate <=> THF-polyglutamate. ATP + THF-polyglutamate(n) + L-Glutamate <=> ADP + Orthophosphate + THF-polyglutamate(n+1) (R04241, EC 6.3.2.17). Catalysed by dihydrofolate synthase / folylpolyglutamate synthase: Enr13x_25260.

## Modules complete in this genome
  Molybdenum cofactor biosynthesis, GTP => molybdenum cofactor (M00880)
  PreQ1 biosynthesis, GTP => 7-Aminomethyl-7-deazaguanine (M00988)
